MapMan bin: Vesicle trafficking > Coat protein II (COPII) coatomer machinery > coat protein complex > Sec13 scaffolding component
Species: Cyanidioschyzon merolae
Database: MapMan bin assignment (Mercator4 X4, Ensembl Plants 39)
Identifier: 22.4.1.1
Parent bin: Vesicle trafficking > Coat protein II (COPII) coatomer machinery > coat protein complex

Genes assigned to this bin (1):
- CYME_CMJ112C (vesicle coat complex COPII, subunit Sec13)
